1,6-anhydro-N-acetylmuramate degradation in Pedobacter antarcticus 4BY

Class: Amino-sugar metabolism. Proteins placed by automatic annotation (unreviewed entries).

Member: anhydro-N-acetylmuramic acid kinase (EC 2.7.1.170). Genes: anmK (N180_12260, A0A081PCZ7)
  1,6-anhydro-N-acetyl-beta-muramate + ATP + H2O = N-acetyl-D-muramate 6-phosphate + ADP + H(+) [RHEA:24952]
